# Thiamine metabolism - Flavobacterium ammonificans
KEGG pathway fao00730
Organism: Flavobacterium ammonificans (Prokaryotes > Bacteria > Bacteroidota > Flavobacterium)
Derived from the reference map by orthology, which does not show that the pathway is active here.
Class: Metabolism > Metabolism of cofactors and vitamins

Reactions
- Thiamin monophosphate => Thiamin diphosphate. ATP + Thiamin monophosphate <=> ADP + Thiamin diphosphate (R00617, EC 2.7.4.16). Catalysed by thiamine-monophosphate kinase: thiL (SHINM13_04060).
- Thiamin monophosphate => Thiamine. Thiamin monophosphate + H2O <=> Thiamine + Orthophosphate (R02135, EC 3.1.3.100). Catalysed by ribosome biogenesis GTPase / thiamine phosphate phosphatase: rsgA (SHINM13_09270).
- Thiamine => Thiamin diphosphate. ATP + Thiamine <=> AMP + Thiamin diphosphate (R00619, EC 2.7.6.2). Catalysed by thiamine pyrophosphokinase: SHINM13_12920.
- Thiamin diphosphate => Thiamin monophosphate. Thiamin diphosphate + H2O <=> Thiamin monophosphate + Orthophosphate (R00615, EC 3.6.1.-). Catalysed by ribosome biogenesis GTPase / thiamine phosphate phosphatase: rsgA.
- Thiamin diphosphate => Thiamin triphosphate. Thiamin diphosphate + ADP <=> Thiamin triphosphate + AMP (R11319, EC 2.7.4.3). Catalysed by adenylate kinase: adk (SHINM13_09880).
- D-Glyceraldehyde 3-phosphate + Pyruvate => 1-Deoxy-D-xylulose 5-phosphate. Pyruvate + D-Glyceraldehyde 3-phosphate <=> 1-Deoxy-D-xylulose 5-phosphate + CO2 (R05636, EC 2.2.1.7). Catalysed by 1-deoxy-D-xylulose-5-phosphate synthase: dxs (SHINM13_02940).
- [Enzyme]-cysteine + L-Cysteine => [Enzyme]-S-sulfanylcysteine. [Enzyme]-cysteine + L-Cysteine <=> [Enzyme]-S-sulfanylcysteine + L-Alanine (R07460, EC 2.8.1.7). Catalysed by cysteine desulfurase: SHINM13_19830.
